Arginine and proline metabolism in Moraxella atlantae NBRC 14588
Subsystem of EMBL GEMs Moraxella atlantae NBRC 14588, a genome-scale metabolic model of Moraxella atlantae NBRC 14588. It holds 20 reactions and 19 genes.
The model file names no subsystems; reactions are grouped by the subsystem or pathway that their identifiers have in BiGG, VMH, KEGG or MetaCyc, so a group may be only a fragment of its pathway.

reaction | equation | compartment | EC | gene rule | PMID
4-aminobutyrate transaminase | 4-Aminobutanoate + 2-Oxoglutarate => L-Glutamate + Succinic semialdehyde | cytosol | 2.6.1.19 | WP_067054851.1 | -
N-acetylglutamate synthase | Acetyl-CoA + L-Glutamate => N-Acetyl-L-glutamate + CoA + H+ | cytosol | 2.3.1.1 | WP_067057894.1 or WP_067058799.1 | -
Acetylglutamate kinase | N-Acetyl-L-glutamate + ATP => N-Acetyl-L-glutamyl 5-phosphate + ADP | cytosol | 2.7.2.8 | WP_067056000.1 | -
N-acetyl-g-glutamyl-phosphate reductase | N-Acetyl-L-glutamate 5-semialdehyde + NADP+ + Phosphate <=> N-Acetyl-L-glutamyl 5-phosphate + H+ + NADPH | cytosol | 1.2.1.38 | WP_067055374.1 | -
Acetylornithine transaminase | N2-Acetyl-L-ornithine + 2-Oxoglutarate <=> N-Acetyl-L-glutamate 5-semialdehyde + L-Glutamate | cytosol | 2.6.1.11 | WP_067054851.1 | -
Glutamate 5-kinase | ATP + L-Glutamate => ADP + L-Glutamate 5-phosphate | cytosol | 2.7.2.11 | WP_067056151.1 | -
Glutamate-5-semialdehyde dehydrogenase | L-Glutamate 5-phosphate + H+ + NADPH => L-Glutamate 5-semialdehyde + NADP+ + Phosphate | cytosol | 1.2.1.41 | WP_067059365.1 | -
L-glutamate 5-semialdehyde dehydratase (spontaneous) | L-Glutamate 5-semialdehyde => 1-Pyrroline-5-carboxylate + H+ + H2O | cytosol | - | none (spontaneous) | -
Pyrroline-5-carboxylate reductase | 1-Pyrroline-5-carboxylate + 2 H+ + NADPH => NADP+ + L-Proline | cytosol | 1.5.1.2 | WP_067058063.1 | -
Succinate-semialdehyde dehydrogenase (NAD) | H2O + NAD+ + Succinic semialdehyde => 2 H+ + NADH + Succinate | cytosol | 1.2.1.24 | WP_067055152.1 | -
Succinate-semialdehyde dehydrogenase (NADP) | H2O + NADP+ + Succinic semialdehyde => 2 H+ + NADPH + Succinate | cytosol | 1.2.1.79 | WP_067055152.1 | -
Acetylornithine deacetylase | N2-Acetyl-L-ornithine + H2O => Acetate + Ornithine | cytosol | 3.5.1.16 | - | -
Ornithine carbamoyltransferase | Carbamoyl phosphate + Ornithine <=> L-Citrulline + H+ + Phosphate | cytosol | 2.1.3.3 | WP_067055850.1 | -
Argininosuccinate synthase | L-Aspartate + ATP + L-Citrulline => AMP + N(omega)-(L-Arginino)succinate + H+ + Diphosphate | cytosol | 6.3.4.5 | WP_067055697.1 | -
Argininosuccinate lyase | N(omega)-(L-Arginino)succinate <=> L-Arginine + Fumarate | cytosol | 4.3.2.1 | WP_079352050.1 | -
Ornithine cyclodeaminase | Ornithine => Ammonium + L-Proline | cytosol | 4.3.1.12 | WP_067056703.1 | -
Ornithine Decarboxylase | H+ + Ornithine => CO2 + Putrescine | cytosol | 4.1.1.17 | WP_067057560.1 | -
Ornithine transaminase | 2-Oxoglutarate + Ornithine => L-Glutamate + L-Glutamate 5-semialdehyde | cytosol | 2.6.1.13 | WP_067054851.1 | -
Aminopeptidase (pro-gly) | H2O + L-Prolinylglycine => Glycine + L-Proline | cytosol | - | WP_067055237.1 or WP_067056742.1 or WP_079351951.1 | -
Carbamoyl-phosphate synthase (glutamine-hydrolysing) | 2 ATP + L-Glutamine + H2O + Bicarbonate => 2 ADP + Carbamoyl phosphate + L-Glutamate + 2 H+ + Phosphate | cytosol | 6.3.5.5 | WP_067059301.1 or WP_079352251.1 or (WP_067059301.1 and WP_079352251.1) | -